Organism: Scyliorhinus torazame. Proteins placed by automatic annotation (unreviewed entries).

Sub-pathway: selenocysteinyl-tRNA(Sec) from L-seryl-tRNA(Sec) (archaeal/eukaryal route)
Step 2 of 2: O-phospho-L-seryl-tRNA(Sec):L-selenocysteinyl-tRNA synthase (EC 2.9.1.2). Genes: scyTo_0006586 (A0A401PIU1)
  O-phospho-L-seryl-tRNA(Sec) + selenophosphate + H2O = L-selenocysteinyl-tRNA(Sec) + 2 phosphate [RHEA:25041]

Pathway: selenocysteinyl-tRNA(Sec) biosynthesis (aminoacyl-trna biosynthesis) in Scyliorhinus torazame.
